L-arginine biosynthesis in Tepidicaulis marinus

Class: Amino-acid biosynthesis. Proteins placed by automatic annotation (unreviewed entries).

Sub-pathway: N(2)-acetyl-L-ornithine from L-glutamate
Step 1 of 4: amino-acid N-acetyltransferase (EC 2.3.1.1); glutamate N-acetyltransferase (EC 2.3.1.35). Genes: argJ (M2A_1901, A0A081BBI4)
  L-glutamate + acetyl-CoA = N-acetyl-L-glutamate + CoA + H(+) [RHEA:24292]
  N(2)-acetyl-L-ornithine + L-glutamate = N-acetyl-L-glutamate + L-ornithine [RHEA:15349]
Step 2 of 4: acetylglutamate kinase (EC 2.7.2.8). Genes: argB (M2A_1798, A0A081BB81)
  N-acetyl-L-glutamate + ATP = N-acetyl-L-glutamyl 5-phosphate + ADP [RHEA:14629]
Step 3 of 4: N-acetyl-gamma-glutamyl-phosphate reductase (EC 1.2.1.38). Genes: argC (M2A_0589, A0A081B7S2)
  N-acetyl-L-glutamate 5-semialdehyde + phosphate + NADP(+) = N-acetyl-L-glutamyl 5-phosphate + NADPH + H(+) [RHEA:21588]
Step 4 of 4: acetylornithine transaminase (EC 2.6.1.11). Genes: argD (M2A_2044, A0A081BBX7)
  N(2)-acetyl-L-ornithine + 2-oxoglutarate = N-acetyl-L-glutamate 5-semialdehyde + L-glutamate [RHEA:18049]

Sub-pathway: carbamoyl phosphate from bicarbonate
Step 1 of 1: carbamoyl-phosphate synthase (glutamine-hydrolyzing) (EC 6.3.5.5). Genes: carA (M2A_3191, A0A081BF74)
  hydrogencarbonate + L-glutamine + 2 ATP + H2O = carbamoyl phosphate + L-glutamate + 2 ADP + phosphate + 2 H(+) [RHEA:18633]
  L-glutamine + H2O = L-glutamate + NH4(+) [RHEA:15889]
Step 1 of 1: carbamoyl-phosphate synthase (glutamine-hydrolyzing) (EC 6.3.5.5); carbamoyl-phosphate synthase (ammonia) (EC 6.3.4.16). Genes: carB (M2A_2482, A0A081BD65)
  hydrogencarbonate + L-glutamine + 2 ATP + H2O = carbamoyl phosphate + L-glutamate + 2 ADP + phosphate + 2 H(+) [RHEA:18633]
  hydrogencarbonate + NH4(+) + 2 ATP = carbamoyl phosphate + 2 ADP + phosphate + 2 H(+) [RHEA:18029]

Sub-pathway: L-arginine from L-ornithine and carbamoyl phosphate
Step 2 of 3: argininosuccinate synthase (EC 6.3.4.5). Genes: argG (M2A_0710, A0A081B843)
  L-citrulline + L-aspartate + ATP = 2-(N(omega)-L-arginino)succinate + AMP + diphosphate + H(+) [RHEA:10932]
Step 3 of 3: argininosuccinate lyase (EC 4.3.2.1). Genes: argH (M2A_0950, A0A081B8T3)
  2-(N(omega)-L-arginino)succinate = fumarate + L-arginine [RHEA:24020]
